UMP biosynthesis via de novo pathway in Prevotella micans F0438

Class: Pyrimidine metabolism. Proteins placed by automatic annotation (unreviewed entries).

Sub-pathway: (S)-dihydroorotate from bicarbonate
Step 1 of 3: carbamoyl-phosphate synthase (glutamine-hydrolyzing) (EC 6.3.5.5); glutaminase (EC 3.5.1.2). Genes: carA (HMPREF9140_00989, H1Q216)
  hydrogencarbonate + L-glutamine + 2 ATP + H2O = carbamoyl phosphate + L-glutamate + 2 ADP + phosphate + 2 H(+) [RHEA:18633]
  L-glutamine + H2O = L-glutamate + NH4(+) [RHEA:15889]
Step 2 of 3: aspartate carbamoyltransferase (EC 2.1.3.2). Genes: pyrB (HMPREF9140_00020, H1PZD2)
  carbamoyl phosphate + L-aspartate = N-carbamoyl-L-aspartate + phosphate + H(+) [RHEA:20013]

Sub-pathway: UMP from orotate
Step 1 of 2: orotate phosphoribosyltransferase (EC 2.4.2.10). Genes: pyrE (HMPREF9140_01965, H1Q4X7)
  orotidine 5'-phosphate + diphosphate = orotate + 5-phospho-alpha-D-ribose 1-diphosphate [RHEA:10380]
Step 2 of 2: orotidine-5'-phosphate decarboxylase (EC 4.1.1.23). Genes: pyrF (HMPREF9140_01130, H1Q2J2)
  orotidine 5'-phosphate + H(+) = UMP + CO2 [RHEA:11596]

Not placed at a step:
Member. Genes: pyrD (HMPREF9140_00712, H1Q1C4)
  (S)-dihydroorotate + A = orotate + AH2 [RHEA:18073]
